Organism: Streptomyces kasugaensis. Proteins placed by automatic annotation (unreviewed entries).

Other members. Genes: pafA (EYS09_27960, A0A4Q9HP41), prcA (EYS09_05235, A0A4Q9HZC4), prcB (EYS09_05230, A0A4Q9HZH3), pup (EYS09_05220, A0A4Q9HZJ4)

Pathway: proteasomal Pup-dependent pathway (protein degradation) in Streptomyces kasugaensis.
